Eif2d
Organism: Mus musculus (translated from human by orthology)
Evidence: text mining, prediction, high-throughput screens or automatic expansion of pathway diagrams; not curated as such by hand
Identifier: Q61211
Protein name: Eukaryotic translation initiation factor 2D

Text-mined or predicted regulation:
1. Cdk1 (Cyclin-dependent kinase 1) acts on Eif2d [NetworKIN; PMID 17570479]
2. Csnk2a2 (Casein kinase II subunit alpha') acts on Eif2d [NetworKIN; PMID 17570479]
3. Transcription factors without a cited paper, each regulates transcription of Eif2d: Ctcf [ENCODE-proximal, PAZAR, DoRothEA confidence D]; E2f4, Egr1, Ets1, Fos, Foxa1, Hnf4a, Spi1, Stat1, Tfap2c, Znf263 [PAZAR, DoRothEA confidence D]; Foxp1 [HOCOMOCO, PAZAR, DoRothEA confidence C]; Yy1 [ENCODE-proximal]; Zbtb11 [ReMap, DoRothEA confidence D]
4. Phosphorylation at Ser184 by Cdk1 [KEA; PMID 17570479]